Protein homeostasis > ubiquitin-proteasome system > membrane-associated protein degradation > CDC48-NPL4-UFD1 chaperone complex > platform ATPase component CDC48
Chenopodium quinoa, MapMan bin assignment (PLAZA 5.0)

Identifier: 19.2.4.1.1
Parent bin: Protein homeostasis > ubiquitin-proteasome system > membrane-associated protein degradation > CDC48-NPL4-UFD1 chaperone complex

Genes assigned to this bin (12):
- AUR62004738
- AUR62026909
- AUR62040576
- LOC110686107 (cell division control protein 48 homolog B-like)
- LOC110688080 (cell division control protein 48 homolog C-like)
- LOC110688082 (cell division control protein 48 homolog C-like)
- LOC110690127 (cell division control protein 48 homolog C-like)
- LOC110700359 (cell division control protein 48 homolog E-like)
- LOC110721789 (cell division control protein 48 homolog B-like)
- LOC110724950 (cell division cycle protein 48 homolog)
- LOC110733205 (cell division cycle protein 48 homolog)
- LOC110733973 (cell division cycle protein 48 homolog)
